# Ribosome - Streptomyces ferrugineus
KEGG pathway sfeu03010
Organism: Streptomyces ferrugineus (Prokaryotes > Bacteria > Actinomycetota > Streptomyces)
Genes are placed on KEGG's reference pathway by orthology. The organism may not use every step.
Only part of this genome's gene assignments is listed here.
Class: Genetic Information Processing > Translation

Genes:
rplA (IM697_40825): large subunit ribosomal protein L1 [K02863]
rplJ (IM697_40815): large subunit ribosomal protein L10 [K02864]
rplK (IM697_40830): large subunit ribosomal protein L11 [K02867]
rplM (IM697_40520): 50S ribosomal protein L13 [K02871]
rplN (IM697_40655): large subunit ribosomal protein L14 [K02874]
rplO (IM697_40610): large subunit ribosomal protein L15 [K02876]
rplP (IM697_40670): large subunit ribosomal protein L16 [K02878]
rplQ (IM697_40565): large subunit ribosomal protein L17 [K02879]
rplR (IM697_40625): large subunit ribosomal protein L18 [K02881]
rplS (IM697_35175): 50S ribosomal protein L19 [K02884]
rplT (IM697_14585): large subunit ribosomal protein L20 [K02887]
rplU (IM697_08215): large subunit ribosomal protein L21 [K02888]
rplV (IM697_40680): large subunit ribosomal protein L22 [K02890]
rplW (IM697_40695): large subunit ribosomal protein L23 [K02892]
rplX (IM697_40650): large subunit ribosomal protein L24 [K02895]
IM697_05320: 50S ribosomal protein L25/general stress protein Ctc [K02897]
rpmA (IM697_08220): large subunit ribosomal protein L27 [K02899]
IM697_40665: 50S ribosomal protein L29 [K02904]
rplC (IM697_40705): large subunit ribosomal protein L3 [K02906]
rpmD (IM697_40615): large subunit ribosomal protein L30 [K02907]
rpmF (IM697_19395): large subunit ribosomal protein L32 [K02911]
rpmF (IM697_35295): large subunit ribosomal protein L32 [K02911]
rpmG (IM697_40905): large subunit ribosomal protein L33 [K02913]
rpmG (IM697_42310): large subunit ribosomal protein L33 [K02913]
rpmH (IM697_01125): large subunit ribosomal protein L34 [K02914]
rpmI (IM697_14580): large subunit ribosomal protein L35 [K02916]
rpmJ (IM697_40585): large subunit ribosomal protein L36 [K02919]
rplD (IM697_40700): large subunit ribosomal protein L4 [K02926]
rplE (IM697_40645): large subunit ribosomal protein L5 [K02931]
rplF (IM697_40630): large subunit ribosomal protein L6 [K02933]
rplL (IM697_40810): large subunit ribosomal protein L7/L12 [K02935]
rplI (IM697_01270): large subunit ribosomal protein L9 [K02939]
rpsA (IM697_12015): small subunit ribosomal protein S1 [K02945]
rpsA (IM697_24060): small subunit ribosomal protein S1 [K02945]
rpsK (IM697_40575): small subunit ribosomal protein S11 [K02948]
rpsM (IM697_40580): small subunit ribosomal protein S13 [K02952]
rpsO (IM697_34475): small subunit ribosomal protein S15 [K02956]
rpsP (IM697_35195): small subunit ribosomal protein S16 [K02959]
rpsQ (IM697_40660): small subunit ribosomal protein S17 [K02961]
IM697_01265: 30S ribosomal protein S18 [K02963]
IM697_42295: 30S ribosomal protein S18 [K02963]
rpsS (IM697_40685): small subunit ribosomal protein S19 [K02965]
rpsB (IM697_35110): small subunit ribosomal protein S2 [K02967]
rpsC (IM697_40675): small subunit ribosomal protein S3 [K02982]
rpsD (IM697_15145): small subunit ribosomal protein S4 [K02986]
rpsE (IM697_40620): small subunit ribosomal protein S5 [K02988]
rpsF (IM697_01255): small subunit ribosomal protein S6 [K02990]
rpsG (IM697_40785): small subunit ribosomal protein S7 [K02992]
rpsH (IM697_40635): small subunit ribosomal protein S8 [K02994]
rpsI (IM697_40515): small subunit ribosomal protein S9 [K02996]
